23S rRNA modification in Flavobacterium johnsoniae UW101 ATCC 17061

Genome GCF_000016645.1 (Bacteroidota); 6 of 12 orthologous groups present.

- RlmF, 23S rRNA A1618 N6-methylase RlmF (COG3129; EC 2.1.1.181): FJOH_RS11340 (WP_012024241.1, 316 aa)
- RlmH, 23S rRNA pseudoU1915 N3-methylase RlmH (COG1576; EC 2.1.1.177): FJOH_RS18080 (WP_012025476.1, 157 aa)
- RlmL, 23S rRNA G2445 N2-methylase RlmL (COG0116; EC 2.1.1.173): FJOH_RS12950 (WP_012024561.1, 387 aa)
- RlmN, 23S rRNA A2503 and tRNA A37 adenine C2-methylase RlmN (COG0820; EC 2.1.1.192): FJOH_RS09240 (WP_012023858.1, 349 aa)
- RlhA, 23S rRNA C2501 and tRNA U34 5'-hydroxylation protein RlhA/YrrN/YrrO (COG0826): FJOH_RS04705 (WP_012022990.1, 413 aa), FJOH_RS09040 (WP_012023820.1, 622 aa)
- RluA, 23S rRNA- or tRNA-specific pseudouridine synthase RluA (COG0564; EC 5.4.99.28;EC 5.4.99.29): FJOH_RS13585 (WP_012024686.1, 347 aa), FJOH_RS24330 (WP_012026677.1, 229 aa)
Not found in this genome: RlmE (COG0293), RlmJ (COG2961), RlmK (COG1092), RlmM (COG2933), MrnC (COG1939), YhaM (COG3481)
